Lysine biosynthesis - Xylanimonas protaetiae
KEGG pathway xya00300
Organism: Xylanimonas protaetiae (Prokaryotes > Bacteria > Actinomycetota > Xylanimonas)
Genes are placed on KEGG's reference pathway by orthology. The organism may not use every step.
Class: Metabolism > Amino acid metabolism

Lysine biosynthesis, succinyl-DAP pathway, aspartate => lysine (module M00016, complete in this genome):
1. L-Aspartate => 4-Phospho-L-aspartate. ATP + L-Aspartate <=> ADP + 4-Phospho-L-aspartate (R00480, EC 2.7.2.4). Catalysed by aspartate kinase: ET471_06920.
2. 4-Phospho-L-aspartate => L-Aspartate 4-semialdehyde. L-Aspartate 4-semialdehyde + Orthophosphate + NADP+ <=> 4-Phospho-L-aspartate + NADPH + H+ (R02291, EC 1.2.1.11). Catalysed by aspartate-semialdehyde dehydrogenase: ET471_06925.
3. L-Aspartate 4-semialdehyde => (2S,4S)-4-Hydroxy-2,3,4,5-tetrahydrodipicolinate. L-Aspartate 4-semialdehyde + Pyruvate <=> (2S,4S)-4-Hydroxy-2,3,4,5-tetrahydrodipicolinate + H2O (R10147, EC 4.3.3.7). Catalysed by 4-hydroxy-tetrahydrodipicolinate synthase: dapA (ET471_11575).
4. (2S,4S)-4-Hydroxy-2,3,4,5-tetrahydrodipicolinate => 2,3,4,5-Tetrahydrodipicolinate. 2,3,4,5-Tetrahydrodipicolinate + NAD+ + H2O <=> (2S,4S)-4-Hydroxy-2,3,4,5-tetrahydrodipicolinate + NADH + H+ (R04198, EC 1.17.1.8). Catalysed by 4-hydroxy-tetrahydrodipicolinate reductase: ET471_11535. Alternatively: 2,3,4,5-Tetrahydrodipicolinate + NADP+ + H2O <=> (2S,4S)-4-Hydroxy-2,3,4,5-tetrahydrodipicolinate + NADPH + H+ (R04199, EC 1.17.1.8). Catalysed by 4-hydroxy-tetrahydrodipicolinate reductase: ET471_11535.
5. 2,3,4,5-Tetrahydrodipicolinate => N-Succinyl-2-L-amino-6-oxoheptanedioate. Succinyl-CoA + 2,3,4,5-Tetrahydrodipicolinate + H2O <=> CoA + N-Succinyl-2-L-amino-6-oxoheptanedioate (R04365, EC 2.3.1.117). Catalysed by 2,3,4,5-tetrahydropyridine-2,6-dicarboxylate N-succinyltransferase: dapD (ET471_10035).
6. N-Succinyl-2-L-amino-6-oxoheptanedioate <=> N-Succinyl-LL-2,6-diaminoheptanedioate. N-Succinyl-LL-2,6-diaminoheptanedioate + 2-Oxoglutarate <=> N-Succinyl-2-L-amino-6-oxoheptanedioate + L-Glutamate (R04475, EC 2.6.1.17). Catalysed by acetylornithine/N-succinyldiaminopimelate aminotransferase: ET471_12135; N-succinyldiaminopimelate aminotransferase: dapC (ET471_10340).
7. N-Succinyl-LL-2,6-diaminoheptanedioate => LL-2,6-Diaminoheptanedioate. N-Succinyl-LL-2,6-diaminoheptanedioate + H2O <=> Succinate + LL-2,6-Diaminoheptanedioate (R02734, EC 3.5.1.18). Catalysed by succinyl-diaminopimelate desuccinylase: ET471_10040.
8. LL-2,6-Diaminoheptanedioate <=> meso-2,6-Diaminoheptanedioate (R02735, EC 5.1.1.7). Catalysed by diaminopimelate epimerase: ET471_11715.
9. meso-2,6-Diaminoheptanedioate => L-Lysine. meso-2,6-Diaminoheptanedioate <=> L-Lysine + CO2 (R00451, EC 4.1.1.20). Catalysed by diaminopimelate decarboxylase: lysA (ET471_01165).

Further reactions:
2-Oxoadipate <=> L-2-Aminoadipate. L-2-Aminoadipate + 2-Oxoglutarate <=> 2-Oxoadipate + L-Glutamate (R01939, EC 2.6.1.39). Catalysed by 2-aminoadipate transaminase: ET471_05250, ET471_17465.
meso-2,6-Diaminoheptanedioate => UDP-N-acetylmuramoyl-L-alanyl-gamma-D-glutamyl-meso-2,6-diaminopimelate. ATP + UDP-N-acetylmuramoyl-L-alanyl-D-glutamate + meso-2,6-Diaminoheptanedioate <=> ADP + Orthophosphate + UDP-N-acetylmuramoyl-L-alanyl-gamma-D-glutamyl-meso-2,6-diaminopimelate (R02788, EC 6.3.2.13). Catalysed by UDP-N-acetylmuramoyl-L-alanyl-D-glutamate--2,6-diaminopimelate ligase: ET471_11850.
UDP-N-acetylmuramoyl-L-alanyl-gamma-D-glutamyl-meso-2,6-diaminopimelate => UDP-N-acetylmuramoyl-L-alanyl-D-glutamyl-6-carboxy-L-lysyl-D-alanyl-D-alanine. ATP + UDP-N-acetylmuramoyl-L-alanyl-gamma-D-glutamyl-meso-2,6-diaminopimelate + D-Alanyl-D-alanine <=> ADP + Orthophosphate + UDP-N-acetylmuramoyl-L-alanyl-D-glutamyl-6-carboxy-L-lysyl-D-alanyl-D-alanine (R04617, EC 6.3.2.10). Catalysed by UDP-N-acetylmuramoyl-tripeptide--D-alanyl-D-alanine ligase: ET471_11855.
L-Homoserine <=> L-Aspartate 4-semialdehyde. L-Homoserine + NAD+ <=> L-Aspartate 4-semialdehyde + NADH + H+ (R01773, EC 1.1.1.3). Catalysed by homoserine dehydrogenase: ET471_01160.
L-Homoserine <=> L-Aspartate 4-semialdehyde. L-Homoserine + NADP+ <=> L-Aspartate 4-semialdehyde + NADPH + H+ (R01775, EC 1.1.1.3). Catalysed by homoserine dehydrogenase: ET471_01160.

Modules complete in this genome:
Lysine biosynthesis, succinyl-DAP pathway, aspartate => lysine (M00016)
